L-proline biosynthesis in Desulfomicrobium baculatum DSM 4028

Class: Amino-acid biosynthesis. Proteins placed by automatic annotation (unreviewed entries).

Sub-pathway: L-glutamate 5-semialdehyde from L-glutamate
Step 1 of 2: glutamate 5-kinase (EC 2.7.2.11). Genes: proB (Dbac_3420, C7LQ10)
  L-glutamate + ATP = L-glutamyl 5-phosphate + ADP [RHEA:14877]
Step 2 of 2: glutamate-5-semialdehyde dehydrogenase (EC 1.2.1.41). Genes: proA (Dbac_1503, C7LTX3)
  L-glutamate 5-semialdehyde + phosphate + NADP(+) = L-glutamyl 5-phosphate + NADPH + H(+) [RHEA:19541]

Sub-pathway: L-proline from L-glutamate 5-semialdehyde
Step 1 of 1: pyrroline-5-carboxylate reductase (EC 1.5.1.2). Genes: proC (Dbac_2889, C7LUP9)
  L-proline + NADP(+) = (S)-1-pyrroline-5-carboxylate + NADPH + 2 H(+) [RHEA:14109]
  L-proline + NAD(+) = (S)-1-pyrroline-5-carboxylate + NADH + 2 H(+) [RHEA:14105]
